RNA degradation - Deefgea tanakiae
KEGG pathway dtk03018
Organism: Deefgea tanakiae (Prokaryotes > Bacteria > Betaproteobacteria > Deefgea)
The steps and any description are KEGG's general ones. This genome's genes are matched to them by orthology.
Class: Genetic Information Processing > Folding, sorting and degradation

[Genes]
* K4H28_00310: RNA pyrophosphohydrolase [K08311; EC 3.6.1.-]
* K4H28_02205: Rne/Rng family ribonuclease [K08300; EC 3.1.26.12]
* eno (K4H28_06270): phosphopyruvate hydratase [K01689; EC 4.2.1.11]
* pnp (K4H28_05025): polyribonucleotide nucleotidyltransferase [K00962; EC 2.7.7.8]
* K4H28_10280: DEAD/DEAH box helicase [K11927; EC 5.6.2.7]
* K4H28_13735: DEAD/DEAH box helicase [K11927; EC 5.6.2.7]
* K4H28_06325: DEAD/DEAH box helicase [K11927; EC 5.6.2.7]
* rnr (K4H28_06050): ribonuclease R [K12573; EC 3.1.13.1]
* recQ (K4H28_01895): DNA helicase RecQ [K03654; EC 5.6.2.4]
* rho (K4H28_03175): transcription termination factor Rho [K03628]
* dnaK (K4H28_11870): molecular chaperone DnaK [K04043]
* groL (K4H28_09080): chaperonin GroEL [K04077; EC 5.6.1.7]
* hfq (K4H28_08605): RNA chaperone Hfq [K03666]
* ppk1 (K4H28_15560): polyphosphate kinase 1 [K00937; EC 2.7.4.1]
* pcnB (K4H28_09930): polynucleotide adenylyltransferase PcnB [K00970; EC 2.7.7.19]
